A KEGG organism pathway
Organism: Oerskovia sp. KBS0722 (Prokaryotes > Bacteria > Actinomycetota > Oerskovia)
Derived from the reference map by orthology, which does not show that the pathway is active here.

Reaction sequence 1:
(1) Phosphoenolpyruvate + CO2 => Oxaloacetate. Orthophosphate + Oxaloacetate <=> H2O + Phosphoenolpyruvate + CO2 (R00345, EC 4.1.1.31). Catalysed by phosphoenolpyruvate carboxylase: FFI11_002990.
(2) Oxaloacetate => (S)-Malate. (S)-Malate + NAD+ <=> Oxaloacetate + NADH + H+ (R00342, EC 1.1.1.37). Catalysed by malate dehydrogenase: FFI11_003980, FFI11_009185.

Reaction sequence 2 (genes listed for only part of it):
(1) CO2 + D-Ribulose 1,5-bisphosphate => 3-Phospho-D-glycerate. Reaction R00024. No gene is listed for this step.
(2) 3-Phospho-D-glycerate => 3-Phospho-D-glyceroyl phosphate. ATP + 3-Phospho-D-glycerate <=> ADP + 3-Phospho-D-glyceroyl phosphate (R01512, EC 2.7.2.3). Catalysed by phosphoglycerate kinase: pgk (FFI11_013065).
(3) 3-Phospho-D-glyceroyl phosphate => D-Glyceraldehyde 3-phosphate. D-Glyceraldehyde 3-phosphate + Orthophosphate + NAD+ <=> 3-Phospho-D-glyceroyl phosphate + NADH + H+ (R01061, EC 1.2.1.12). Catalysed by glyceraldehyde 3-phosphate dehydrogenase (phosphorylating): gap (FFI11_013060).
(4) D-Glyceraldehyde 3-phosphate <=> Glycerone phosphate (R01015, EC 5.3.1.1). Catalysed by triosephosphate isomerase (TIM): FFI11_013070.
(5) D-Glyceraldehyde 3-phosphate + Glycerone phosphate => D-Fructose 1,6-bisphosphate. D-Fructose 1,6-bisphosphate <=> Glycerone phosphate + D-Glyceraldehyde 3-phosphate (R01068, EC 4.1.2.13). Catalysed by fructose-bisphosphate aldolase, class II: fbaA (FFI11_005840), FFI11_009410.
(6) D-Fructose 1,6-bisphosphate => D-Fructose 6-phosphate. Reaction R00762. No gene is listed for this step.
(7) D-Fructose 6-phosphate + D-Glyceraldehyde 3-phosphate <=> D-Erythrose 4-phosphate + D-Xylulose 5-phosphate (R01067, EC 2.2.1.1). Catalysed by transketolase: FFI11_013105.
(8) D-Erythrose 4-phosphate + Glycerone phosphate => Sedoheptulose 1,7-bisphosphate. Sedoheptulose 1,7-bisphosphate <=> Glycerone phosphate + D-Erythrose 4-phosphate (R01829, EC 4.1.2.13). Catalysed by fructose-bisphosphate aldolase, class II: fbaA, FFI11_009410.
(9) From the product of step 7: D-Erythrose 4-phosphate + D-Fructose 6-phosphate => Sedoheptulose 7-phosphate + D-Glyceraldehyde 3-phosphate. Sedoheptulose 7-phosphate + D-Glyceraldehyde 3-phosphate <=> D-Erythrose 4-phosphate + D-Fructose 6-phosphate (R08575, EC 2.2.1.2). Catalysed by transaldolase: tal (FFI11_013100).
(10) From the product of step 8: Sedoheptulose 1,7-bisphosphate => Sedoheptulose 7-phosphate. Reaction R01845. No gene is listed for this step.
(11) Sedoheptulose 7-phosphate + D-Glyceraldehyde 3-phosphate <=> D-Ribose 5-phosphate + D-Xylulose 5-phosphate (R01641, EC 2.2.1.1). Catalysed by transketolase: FFI11_013105.
(12) D-Ribose 5-phosphate <=> D-Ribulose 5-phosphate (R01056, EC 5.3.1.6). Catalysed by ribose 5-phosphate isomerase B: FFI11_010770.
(13) From the product of step 11: D-Xylulose 5-phosphate => D-Ribulose 5-phosphate. D-Ribulose 5-phosphate <=> D-Xylulose 5-phosphate (R01529, EC 5.1.3.1). Catalysed by ribulose-phosphate 3-epimerase: rpe (FFI11_013760).
(14) D-Ribulose 5-phosphate => D-Ribulose 1,5-bisphosphate. Reaction R01523. No gene is listed for this step.

Name of this pathway: Carbon fixation in photosynthetic organisms - Oerskovia sp. KBS0722
KEGG pathway oek00710
Class: Metabolism > Energy metabolism

Modules complete in this genome:
- CAM (Crassulacean acid metabolism), dark (M00168)
